Cholesterol metabolism in Monodon monoceros

Class: Steroid metabolism. Proteins placed by automatic annotation (unreviewed entries).

Member: ferredoxin--NAD(P)(+) reductase (naphthalene dioxygenase ferredoxin-specific) (EC 1.18.1.7); ferredoxin--NADP(+) reductase (EC 1.18.1.2); adrenodoxin-NADP(+) reductase (EC 1.18.1.6). Genes: FDXR (A0A8C6CCC1)
  2 reduced [2Fe-2S]-[ferredoxin] + NADP(+) + H(+) = 2 oxidized [2Fe-2S]-[ferredoxin] + NADPH [RHEA:20125]
  2 reduced [adrenodoxin] + NADP(+) + H(+) = 2 oxidized [adrenodoxin] + NADPH [RHEA:42312]
Member: cholesterol monooxygenase (side-chain-cleaving) (EC 1.14.15.6). Genes: CYP11A1 (A0A8C6F6N8)
  6 reduced [adrenodoxin] + cholesterol + 3 O2 + 6 H(+) = 4-methylpentanal + pregnenolone + 6 oxidized [adrenodoxin] + 4 H2O [RHEA:35739]
  2 reduced [adrenodoxin] + cholesterol + O2 + 2 H(+) = (22R)-hydroxycholesterol + 2 oxidized [adrenodoxin] + H2O [RHEA:34335]
  (20R,22R)-20,22-dihydroxycholesterol + 2 reduced [adrenodoxin] + O2 + 2 H(+) = 4-methylpentanal + pregnenolone + 2 oxidized [adrenodoxin] + 2 H2O [RHEA:34343]
Member. Genes: STAR (A0A8C6ASA9)
  cholesterol(in) = cholesterol(out) [RHEA:39747]
Member: adrenodoxin-NADP(+) reductase (EC 1.18.1.6). Genes: FDXR (A0A8C6CE73)
  2 reduced [adrenodoxin] + NADP(+) + H(+) = 2 oxidized [adrenodoxin] + NADPH [RHEA:42312]
Member: adrenodoxin-NADP(+) reductase (EC 1.18.1.6); ferredoxin--NAD(P)(+) reductase (naphthalene dioxygenase ferredoxin-specific) (EC 1.18.1.7); ferredoxin--NADP(+) reductase (EC 1.18.1.2). Genes: FDXR (A0A8C6CCC9)
  2 reduced [adrenodoxin] + NADP(+) + H(+) = 2 oxidized [adrenodoxin] + NADPH [RHEA:42312]
  2 reduced [2Fe-2S]-[ferredoxin] + NADP(+) + H(+) = 2 oxidized [2Fe-2S]-[ferredoxin] + NADPH [RHEA:20125]
Member: glucosylceramidase (EC 3.2.1.45); galactosylceramidase (EC 3.2.1.46). Genes: GBA1 (A0A8C6BLF7)
  a beta-D-glucosyl-(1<->1')-N-acylsphing-4-enine + cholesterol = cholesteryl 3-beta-D-glucoside + an N-acylsphing-4-enine [RHEA:58264]
  cholesteryl 3-beta-D-glucoside + H2O = cholesterol + D-glucose [RHEA:11956]
  a beta-D-glucosyl-(1<->1')-N-acylsphing-4-enine + H2O = an N-acylsphing-4-enine + D-glucose [RHEA:13269]
  1-(beta-D-galactosyl)-N-dodecanoylsphing-4-enine + cholesterol = cholesteryl 3-beta-D-galactoside + N-dodecanoylsphing-4-enine [RHEA:70255]
  a beta-D-galactosyl-(1<->1')-N-acylsphing-4-enine + cholesterol = cholesteryl 3-beta-D-galactoside + an N-acylsphing-4-enine [RHEA:70235]
  beta-D-glucosyl-N-(9Z-octadecenoyl)-sphing-4E-enine + cholesterol = N-(9Z-octadecenoyl)-sphing-4-enine + cholesteryl 3-beta-D-glucoside [RHEA:58324]
  a beta-D-galactosyl-(1<->1')-N-acylsphing-4-enine + H2O = D-galactose + an N-acylsphing-4-enine [RHEA:14297]
  beta-D-glucosyl-N-octanoylsphing-4E-enine + cholesterol = N-octanoylsphing-4-enine + cholesteryl 3-beta-D-glucoside [RHEA:70303]
  beta-D-glucosyl-(1<->1')-N-(15Z-tetracosenoyl)-sphing-4-enine + cholesterol = N-(15Z-tetracosenoyl)-sphing-4-enine + cholesteryl 3-beta-D-glucoside [RHEA:70315]
  a beta-D-xylosyl-(1<->1')-N-acylsphing-4-enine + cholesterol = cholesteryl 3-beta-D-xyloside + an N-acylsphing-4-enine [RHEA:70239]
  beta-D-glucosyl-N-dodecanoylsphing-4-enine + cholesterol = N-dodecanoylsphing-4-enine + cholesteryl 3-beta-D-glucoside [RHEA:70307]
  beta-D-glucosyl-(1<->1)-N-octadecanoylsphing-4-enine + cholesterol = cholesteryl 3-beta-D-glucoside + N-octadecanoylsphing-4-enine [RHEA:70311]
  beta-D-xylosyl-(1<->1')-N-(9Z-octadecenoyl)-sphing-4-enine + cholesterol = cholesteryl 3-beta-D-xyloside + N-(9Z-octadecenoyl)-sphing-4-enine [RHEA:70251]
